MapMan bin: Protein homeostasis > ubiquitin-proteasome system > 26S proteasome > 20S core particle > alpha-type components > component alpha type-6
Species: Selaginella moellendorffii
Database: MapMan bin assignment (PLAZA 5.0)
Identifier: 19.2.5.1.1.6
Parent bin: Protein homeostasis > ubiquitin-proteasome system > 26S proteasome > 20S core particle > alpha-type components

Genes assigned to this bin (1):
- SMO337G0086
